Organism: Streptomyces regalis. Proteins placed by automatic annotation (unreviewed entries).

Sub-pathway: N(2)-acetyl-L-ornithine from L-glutamate
Step 1 of 4: amino-acid N-acetyltransferase (EC 2.3.1.1); glutamate N-acetyltransferase (EC 2.3.1.35). Genes: argJ (ADL12_47885, A0A101J5S3)
  L-glutamate + acetyl-CoA = N-acetyl-L-glutamate + CoA + H(+) [RHEA:24292]
  N(2)-acetyl-L-ornithine + L-glutamate = N-acetyl-L-glutamate + L-ornithine [RHEA:15349]
Step 2 of 4: acetylglutamate kinase (EC 2.7.2.8). Genes: argB (ADL12_47880, A0A117MJE8)
  N-acetyl-L-glutamate + ATP = N-acetyl-L-glutamyl 5-phosphate + ADP [RHEA:14629]
Step 3 of 4: N-acetyl-gamma-glutamyl-phosphate reductase (EC 1.2.1.38). Genes: argC (ADL12_47890, A0A101J5U7)
  N-acetyl-L-glutamate 5-semialdehyde + phosphate + NADP(+) = N-acetyl-L-glutamyl 5-phosphate + NADPH + H(+) [RHEA:21588]
Step 4 of 4: acetylornithine transaminase (EC 2.6.1.11). Genes: argD (ADL12_47875, A0A117MJL5)
  N(2)-acetyl-L-ornithine + 2-oxoglutarate = N-acetyl-L-glutamate 5-semialdehyde + L-glutamate [RHEA:18049]

Sub-pathway: carbamoyl phosphate from bicarbonate
Step 1 of 1: carbamoyl-phosphate synthase (glutamine-hydrolyzing) (EC 6.3.5.5). Genes: carA (ADL12_43810, A0A101J884)
  hydrogencarbonate + L-glutamine + 2 ATP + H2O = carbamoyl phosphate + L-glutamate + 2 ADP + phosphate + 2 H(+) [RHEA:18633]
  L-glutamine + H2O = L-glutamate + NH4(+) [RHEA:15889]
Step 1 of 1: carbamoyl-phosphate synthase (glutamine-hydrolyzing) (EC 6.3.5.5); carbamoyl-phosphate synthase (ammonia) (EC 6.3.4.16). Genes: carB (ADL12_43805, A0A101J824)
  hydrogencarbonate + L-glutamine + 2 ATP + H2O = carbamoyl phosphate + L-glutamate + 2 ADP + phosphate + 2 H(+) [RHEA:18633]
  hydrogencarbonate + NH4(+) + 2 ATP = carbamoyl phosphate + 2 ADP + phosphate + 2 H(+) [RHEA:18029]

Sub-pathway: L-arginine from L-ornithine and carbamoyl phosphate
Step 2 of 3: argininosuccinate synthase (EC 6.3.4.5). Genes: argG (ADL12_38690, A0A101JBR2)
  L-citrulline + L-aspartate + ATP = 2-(N(omega)-L-arginino)succinate + AMP + diphosphate + H(+) [RHEA:10932]
Step 3 of 3: argininosuccinate lyase (EC 4.3.2.1). Genes: argH (ADL12_47835, A0A101J600)
  2-(N(omega)-L-arginino)succinate = fumarate + L-arginine [RHEA:24020]

Not placed at a step:
Other members. Genes: ADL12_34120 (A0A117MMM6), argR (ADL12_47870, A0A124G6V3)

Pathway: L-arginine biosynthesis (amino-acid biosynthesis) in Streptomyces regalis.
